XMP biosynthesis via de novo pathway in Mucilaginibacter arboris

Class: Purine metabolism. Proteins placed by automatic annotation (unreviewed entries).

Sub-pathway: XMP from IMP
Step 1 of 1: IMP dehydrogenase (EC 1.1.1.205). Genes: guaB (GO621_16460, A0A7K1T0Q8)
  IMP + NAD(+) + H2O = XMP + NADH + H(+) [RHEA:11708]
